Reactions with no subsystem in Saccharomyces cerevisiae S288C (part 10 of 22)
Subsystem of ecModel_batch (Yeast-Species-GEMs, ec_Saccharomyces_cerevisiae_GEM), a genome-scale metabolic model of Saccharomyces cerevisiae S288C. It holds 4621 reactions and 1203 genes.

1993. phosphatidylethanolamine (1-16:0, 2-16:1) transport, Golgi membrane-ER membrane (reversible) (No2)
   2.1786e-06 prot_Q12675 [cytoplasm] + pmet_r_3821_REV [endoplasmic reticulum membrane] => phosphatidylethanolamine (1-16:0, 2-16:1) [Golgi membrane]
   Genes: DNF2

1994. phosphatidylethanolamine (1-16:0, 2-16:1) transport, Golgi membrane-ER membrane (reversible) (No3)
   2.1786e-06 prot_P32660 [cytoplasm] + pmet_r_3821_REV [endoplasmic reticulum membrane] => phosphatidylethanolamine (1-16:0, 2-16:1) [Golgi membrane]
   Genes: DNF1

1995. phosphatidylethanolamine (1-16:0, 2-16:1) transport, ER membrane-cell envelope (reversible) (No2)
   2.1786e-06 prot_Q12675 [cytoplasm] + pmet_r_3885_REV [cell envelope] => phosphatidylethanolamine (1-16:0, 2-16:1) [endoplasmic reticulum membrane]
   Genes: DNF2

1996. phosphatidylethanolamine (1-16:0, 2-16:1) transport, ER membrane-cell envelope (reversible) (No3)
   2.1786e-06 prot_P32660 [cytoplasm] + pmet_r_3885_REV [cell envelope] => phosphatidylethanolamine (1-16:0, 2-16:1) [endoplasmic reticulum membrane]
   Genes: DNF1

1997. phosphatidylethanolamine (1-16:0, 2-16:1) transport, ER membrane-cell envelope (No2)
   2.1786e-06 prot_Q12675 [cytoplasm] + pmet_r_3885 [endoplasmic reticulum membrane] => phosphatidylethanolamine (1-16:0, 2-16:1) [cell envelope]
   Genes: DNF2

1998. phosphatidylethanolamine (1-16:0, 2-16:1) transport, ER membrane-cell envelope (No3)
   2.1786e-06 prot_P32660 [cytoplasm] + pmet_r_3885 [endoplasmic reticulum membrane] => phosphatidylethanolamine (1-16:0, 2-16:1) [cell envelope]
   Genes: DNF1

1999. phosphatidylethanolamine (1-16:1, 2-16:1) transport, Golgi membrane-ER membrane (No3)
   2.1786e-06 prot_P32660 [cytoplasm] + pmet_r_3822 [Golgi membrane] => phosphatidylethanolamine (1-16:1, 2-16:1) [endoplasmic reticulum membrane]
   Genes: DNF1

2000. phosphatidylethanolamine (1-16:1, 2-16:1) [endoplasmic reticulum membrane] SLIME rxn
   phosphatidylethanolamine (1-16:1, 2-16:1) [endoplasmic reticulum membrane] => 0.687939 phosphatidylethanolamine backbone [endoplasmic reticulum membrane] + 0.508826 C16:1 chain [cytoplasm]
   Note: NOTES: pseudo-reaction part of the SLIMEr formalism (PR #112); units in mg/gDWh

2001. phosphatidylethanolamine (1-16:1, 2-16:1) transport, ER membrane-lipid particle
   phosphatidylethanolamine (1-16:1, 2-16:1) [endoplasmic reticulum membrane] => phosphatidylethanolamine (1-16:1, 2-16:1) [lipid particle]

2002. phosphatidylethanolamine (1-16:1, 2-16:1) transport, ER membrane-lipid particle (reversible)
   phosphatidylethanolamine (1-16:1, 2-16:1) [lipid particle] => phosphatidylethanolamine (1-16:1, 2-16:1) [endoplasmic reticulum membrane]

2003. phosphatidylethanolamine (1-16:1, 2-16:1) transport, mitochondrial membrane-ER membrane (reversible)
   phosphatidylethanolamine (1-16:1, 2-16:1) [endoplasmic reticulum membrane] => phosphatidylethanolamine (1-16:1, 2-16:1) [mitochondrial membrane]

2004. phosphatidylethanolamine (1-16:1, 2-16:1) transport, mitochondrial membrane-ER membrane
   phosphatidylethanolamine (1-16:1, 2-16:1) [mitochondrial membrane] => phosphatidylethanolamine (1-16:1, 2-16:1) [endoplasmic reticulum membrane]

2005. phosphatidylethanolamine (1-16:1, 2-16:1) transport, vacuolar membrane-ER membrane (reversible)
   phosphatidylethanolamine (1-16:1, 2-16:1) [endoplasmic reticulum membrane] => phosphatidylethanolamine (1-16:1, 2-16:1) [vacuolar membrane]

2006. phosphatidylethanolamine (1-16:1, 2-16:1) transport, vacuolar membrane-ER membrane
   phosphatidylethanolamine (1-16:1, 2-16:1) [vacuolar membrane] => phosphatidylethanolamine (1-16:1, 2-16:1) [endoplasmic reticulum membrane]

2007. phosphatidylethanolamine (1-16:1, 2-16:1) transport, ER membrane-cell envelope (arm)
   phosphatidylethanolamine (1-16:1, 2-16:1) => pmet_r_3886  (endoplasmic reticulum membrane)
   Genes: DRS2 or DNF2 or DNF1

2008. phosphatidylethanolamine (1-16:1, 2-16:1) transport, ER membrane-cell envelope (No1)
   2.1786e-06 prot_P39524 [cytoplasm] + pmet_r_3886 [endoplasmic reticulum membrane] => phosphatidylethanolamine (1-16:1, 2-16:1) [cell envelope]
   Genes: DRS2

2009. phosphatidylethanolamine (1-16:1, 2-16:1) transport, ER membrane-cell envelope (reversible) (arm)
   phosphatidylethanolamine (1-16:1, 2-16:1) => pmet_r_3886_REV  (cell envelope)
   Genes: DRS2 or DNF2 or DNF1

2010. phosphatidylethanolamine (1-16:1, 2-16:1) transport, ER membrane-cell envelope (reversible) (No1)
   2.1786e-06 prot_P39524 [cytoplasm] + pmet_r_3886_REV [cell envelope] => phosphatidylethanolamine (1-16:1, 2-16:1) [endoplasmic reticulum membrane]
   Genes: DRS2

2011. phosphatidylethanolamine (1-16:1, 2-16:1) transport, Golgi membrane-ER membrane (reversible) (arm)
   phosphatidylethanolamine (1-16:1, 2-16:1) => pmet_r_3822_REV  (endoplasmic reticulum membrane)
   Genes: DRS2 or DNF2 or DNF1

2012. phosphatidylethanolamine (1-16:1, 2-16:1) transport, Golgi membrane-ER membrane (reversible) (No1)
   2.1786e-06 prot_P39524 [cytoplasm] + pmet_r_3822_REV [endoplasmic reticulum membrane] => phosphatidylethanolamine (1-16:1, 2-16:1) [Golgi membrane]
   Genes: DRS2

2013. phosphatidylethanolamine (1-16:1, 2-16:1) transport, Golgi membrane-ER membrane (arm)
   phosphatidylethanolamine (1-16:1, 2-16:1) => pmet_r_3822  (Golgi membrane)
   Genes: DRS2 or DNF2 or DNF1

2014. phosphatidylethanolamine (1-16:1, 2-16:1) transport, Golgi membrane-ER membrane (No1)
   2.1786e-06 prot_P39524 [cytoplasm] + pmet_r_3822 [Golgi membrane] => phosphatidylethanolamine (1-16:1, 2-16:1) [endoplasmic reticulum membrane]
   Genes: DRS2

2015. phosphatidylethanolamine (1-16:1, 2-16:1) transport, Golgi membrane-ER membrane (No2)
   2.1786e-06 prot_Q12675 [cytoplasm] + pmet_r_3822 [Golgi membrane] => phosphatidylethanolamine (1-16:1, 2-16:1) [endoplasmic reticulum membrane]
   Genes: DNF2

2016. phosphatidylethanolamine (1-16:1, 2-16:1) transport, Golgi membrane-ER membrane (reversible) (No2)
   2.1786e-06 prot_Q12675 [cytoplasm] + pmet_r_3822_REV [endoplasmic reticulum membrane] => phosphatidylethanolamine (1-16:1, 2-16:1) [Golgi membrane]
   Genes: DNF2

2017. phosphatidylethanolamine (1-16:1, 2-16:1) transport, Golgi membrane-ER membrane (reversible) (No3)
   2.1786e-06 prot_P32660 [cytoplasm] + pmet_r_3822_REV [endoplasmic reticulum membrane] => phosphatidylethanolamine (1-16:1, 2-16:1) [Golgi membrane]
   Genes: DNF1

2018. phosphatidylethanolamine (1-16:1, 2-16:1) transport, ER membrane-cell envelope (reversible) (No2)
   2.1786e-06 prot_Q12675 [cytoplasm] + pmet_r_3886_REV [cell envelope] => phosphatidylethanolamine (1-16:1, 2-16:1) [endoplasmic reticulum membrane]
   Genes: DNF2

2019. phosphatidylethanolamine (1-16:1, 2-16:1) transport, ER membrane-cell envelope (reversible) (No3)
   2.1786e-06 prot_P32660 [cytoplasm] + pmet_r_3886_REV [cell envelope] => phosphatidylethanolamine (1-16:1, 2-16:1) [endoplasmic reticulum membrane]
   Genes: DNF1

2020. phosphatidylethanolamine (1-16:1, 2-16:1) transport, ER membrane-cell envelope (No2)
   2.1786e-06 prot_Q12675 [cytoplasm] + pmet_r_3886 [endoplasmic reticulum membrane] => phosphatidylethanolamine (1-16:1, 2-16:1) [cell envelope]
   Genes: DNF2

2021. phosphatidylethanolamine (1-16:1, 2-16:1) transport, ER membrane-cell envelope (No3)
   2.1786e-06 prot_P32660 [cytoplasm] + pmet_r_3886 [endoplasmic reticulum membrane] => phosphatidylethanolamine (1-16:1, 2-16:1) [cell envelope]
   Genes: DNF1

2022. phosphatidylethanolamine (1-18:0, 2-16:1) transport, Golgi membrane-ER membrane (No3)
   2.1786e-06 prot_P32660 [cytoplasm] + pmet_r_3823 [Golgi membrane] => phosphatidylethanolamine (1-18:0, 2-16:1) [endoplasmic reticulum membrane]
   Genes: DNF1

2023. phosphatidylethanolamine (1-18:0, 2-16:1) [endoplasmic reticulum membrane] SLIME rxn
   phosphatidylethanolamine (1-18:0, 2-16:1) [endoplasmic reticulum membrane] => 0.718008 phosphatidylethanolamine backbone [endoplasmic reticulum membrane] + 0.254413 C16:1 chain [cytoplasm] + 0.284483 C18:0 chain [cytoplasm]
   Note: NOTES: pseudo-reaction part of the SLIMEr formalism (PR #112); units in mg/gDWh

2024. phosphatidylethanolamine (1-18:0, 2-16:1) transport, ER membrane-lipid particle
   phosphatidylethanolamine (1-18:0, 2-16:1) [endoplasmic reticulum membrane] => phosphatidylethanolamine (1-18:0, 2-16:1) [lipid particle]

2025. phosphatidylethanolamine (1-18:0, 2-16:1) transport, ER membrane-lipid particle (reversible)
   phosphatidylethanolamine (1-18:0, 2-16:1) [lipid particle] => phosphatidylethanolamine (1-18:0, 2-16:1) [endoplasmic reticulum membrane]

2026. phosphatidylethanolamine (1-18:0, 2-16:1) transport, mitochondrial membrane-ER membrane (reversible)
   phosphatidylethanolamine (1-18:0, 2-16:1) [endoplasmic reticulum membrane] => phosphatidylethanolamine (1-18:0, 2-16:1) [mitochondrial membrane]

2027. phosphatidylethanolamine (1-18:0, 2-16:1) transport, mitochondrial membrane-ER membrane
   phosphatidylethanolamine (1-18:0, 2-16:1) [mitochondrial membrane] => phosphatidylethanolamine (1-18:0, 2-16:1) [endoplasmic reticulum membrane]

2028. phosphatidylethanolamine (1-18:0, 2-16:1) transport, vacuolar membrane-ER membrane (reversible)
   phosphatidylethanolamine (1-18:0, 2-16:1) [endoplasmic reticulum membrane] => phosphatidylethanolamine (1-18:0, 2-16:1) [vacuolar membrane]

2029. phosphatidylethanolamine (1-18:0, 2-16:1) transport, vacuolar membrane-ER membrane
   phosphatidylethanolamine (1-18:0, 2-16:1) [vacuolar membrane] => phosphatidylethanolamine (1-18:0, 2-16:1) [endoplasmic reticulum membrane]

2030. phosphatidylethanolamine (1-18:0, 2-16:1) transport, ER membrane-cell envelope (arm)
   phosphatidylethanolamine (1-18:0, 2-16:1) => pmet_r_3887  (endoplasmic reticulum membrane)
   Genes: DRS2 or DNF2 or DNF1

2031. phosphatidylethanolamine (1-18:0, 2-16:1) transport, ER membrane-cell envelope (No1)
   2.1786e-06 prot_P39524 [cytoplasm] + pmet_r_3887 [endoplasmic reticulum membrane] => phosphatidylethanolamine (1-18:0, 2-16:1) [cell envelope]
   Genes: DRS2

2032. phosphatidylethanolamine (1-18:0, 2-16:1) transport, ER membrane-cell envelope (reversible) (arm)
   phosphatidylethanolamine (1-18:0, 2-16:1) => pmet_r_3887_REV  (cell envelope)
   Genes: DRS2 or DNF2 or DNF1

2033. phosphatidylethanolamine (1-18:0, 2-16:1) transport, ER membrane-cell envelope (reversible) (No1)
   2.1786e-06 prot_P39524 [cytoplasm] + pmet_r_3887_REV [cell envelope] => phosphatidylethanolamine (1-18:0, 2-16:1) [endoplasmic reticulum membrane]
   Genes: DRS2

2034. phosphatidylethanolamine (1-18:0, 2-16:1) transport, Golgi membrane-ER membrane (reversible) (arm)
   phosphatidylethanolamine (1-18:0, 2-16:1) => pmet_r_3823_REV  (endoplasmic reticulum membrane)
   Genes: DRS2 or DNF2 or DNF1

2035. phosphatidylethanolamine (1-18:0, 2-16:1) transport, Golgi membrane-ER membrane (reversible) (No1)
   2.1786e-06 prot_P39524 [cytoplasm] + pmet_r_3823_REV [endoplasmic reticulum membrane] => phosphatidylethanolamine (1-18:0, 2-16:1) [Golgi membrane]
   Genes: DRS2

2036. phosphatidylethanolamine (1-18:0, 2-16:1) transport, Golgi membrane-ER membrane (arm)
   phosphatidylethanolamine (1-18:0, 2-16:1) => pmet_r_3823  (Golgi membrane)
   Genes: DRS2 or DNF2 or DNF1

2037. phosphatidylethanolamine (1-18:0, 2-16:1) transport, Golgi membrane-ER membrane (No1)
   2.1786e-06 prot_P39524 [cytoplasm] + pmet_r_3823 [Golgi membrane] => phosphatidylethanolamine (1-18:0, 2-16:1) [endoplasmic reticulum membrane]
   Genes: DRS2

2038. phosphatidylethanolamine (1-18:0, 2-16:1) transport, Golgi membrane-ER membrane (No2)
   2.1786e-06 prot_Q12675 [cytoplasm] + pmet_r_3823 [Golgi membrane] => phosphatidylethanolamine (1-18:0, 2-16:1) [endoplasmic reticulum membrane]
   Genes: DNF2

2039. phosphatidylethanolamine (1-18:0, 2-16:1) transport, Golgi membrane-ER membrane (reversible) (No2)
   2.1786e-06 prot_Q12675 [cytoplasm] + pmet_r_3823_REV [endoplasmic reticulum membrane] => phosphatidylethanolamine (1-18:0, 2-16:1) [Golgi membrane]
   Genes: DNF2

2040. phosphatidylethanolamine (1-18:0, 2-16:1) transport, Golgi membrane-ER membrane (reversible) (No3)
   2.1786e-06 prot_P32660 [cytoplasm] + pmet_r_3823_REV [endoplasmic reticulum membrane] => phosphatidylethanolamine (1-18:0, 2-16:1) [Golgi membrane]
   Genes: DNF1

2041. phosphatidylethanolamine (1-18:0, 2-16:1) transport, ER membrane-cell envelope (reversible) (No2)
   2.1786e-06 prot_Q12675 [cytoplasm] + pmet_r_3887_REV [cell envelope] => phosphatidylethanolamine (1-18:0, 2-16:1) [endoplasmic reticulum membrane]
   Genes: DNF2

2042. phosphatidylethanolamine (1-18:0, 2-16:1) transport, ER membrane-cell envelope (reversible) (No3)
   2.1786e-06 prot_P32660 [cytoplasm] + pmet_r_3887_REV [cell envelope] => phosphatidylethanolamine (1-18:0, 2-16:1) [endoplasmic reticulum membrane]
   Genes: DNF1

2043. phosphatidylethanolamine (1-18:0, 2-16:1) transport, ER membrane-cell envelope (No2)
   2.1786e-06 prot_Q12675 [cytoplasm] + pmet_r_3887 [endoplasmic reticulum membrane] => phosphatidylethanolamine (1-18:0, 2-16:1) [cell envelope]
   Genes: DNF2

2044. phosphatidylethanolamine (1-18:0, 2-16:1) transport, ER membrane-cell envelope (No3)
   2.1786e-06 prot_P32660 [cytoplasm] + pmet_r_3887 [endoplasmic reticulum membrane] => phosphatidylethanolamine (1-18:0, 2-16:1) [cell envelope]
   Genes: DNF1

2045. phosphatidylethanolamine (1-18:1, 2-16:1) transport, Golgi membrane-ER membrane (No3)
   2.1786e-06 prot_P32660 [cytoplasm] + pmet_r_3824 [Golgi membrane] => phosphatidylethanolamine (1-18:1, 2-16:1) [endoplasmic reticulum membrane]
   Genes: DNF1

2046. phosphatidylethanolamine (1-18:1, 2-16:1) [endoplasmic reticulum membrane] SLIME rxn
   phosphatidylethanolamine (1-18:1, 2-16:1) [endoplasmic reticulum membrane] => 0.715992 phosphatidylethanolamine backbone [endoplasmic reticulum membrane] + 0.254413 C16:1 chain [cytoplasm] + 0.282467 C18:1 chain [cytoplasm]
   Note: NOTES: pseudo-reaction part of the SLIMEr formalism (PR #112); units in mg/gDWh

2047. phosphatidylethanolamine (1-18:1, 2-16:1) transport, ER membrane-lipid particle
   phosphatidylethanolamine (1-18:1, 2-16:1) [endoplasmic reticulum membrane] => phosphatidylethanolamine (1-18:1, 2-16:1) [lipid particle]

2048. phosphatidylethanolamine (1-18:1, 2-16:1) transport, ER membrane-lipid particle (reversible)
   phosphatidylethanolamine (1-18:1, 2-16:1) [lipid particle] => phosphatidylethanolamine (1-18:1, 2-16:1) [endoplasmic reticulum membrane]

2049. phosphatidylethanolamine (1-18:1, 2-16:1) transport, mitochondrial membrane-ER membrane (reversible)
   phosphatidylethanolamine (1-18:1, 2-16:1) [endoplasmic reticulum membrane] => phosphatidylethanolamine (1-18:1, 2-16:1) [mitochondrial membrane]

2050. phosphatidylethanolamine (1-18:1, 2-16:1) transport, mitochondrial membrane-ER membrane
   phosphatidylethanolamine (1-18:1, 2-16:1) [mitochondrial membrane] => phosphatidylethanolamine (1-18:1, 2-16:1) [endoplasmic reticulum membrane]

2051. phosphatidylethanolamine (1-18:1, 2-16:1) transport, vacuolar membrane-ER membrane (reversible)
   phosphatidylethanolamine (1-18:1, 2-16:1) [endoplasmic reticulum membrane] => phosphatidylethanolamine (1-18:1, 2-16:1) [vacuolar membrane]

2052. phosphatidylethanolamine (1-18:1, 2-16:1) transport, vacuolar membrane-ER membrane
   phosphatidylethanolamine (1-18:1, 2-16:1) [vacuolar membrane] => phosphatidylethanolamine (1-18:1, 2-16:1) [endoplasmic reticulum membrane]

2053. phosphatidylethanolamine (1-18:1, 2-16:1) transport, ER membrane-cell envelope (arm)
   phosphatidylethanolamine (1-18:1, 2-16:1) => pmet_r_3888  (endoplasmic reticulum membrane)
   Genes: DRS2 or DNF2 or DNF1

2054. phosphatidylethanolamine (1-18:1, 2-16:1) transport, ER membrane-cell envelope (No1)
   2.1786e-06 prot_P39524 [cytoplasm] + pmet_r_3888 [endoplasmic reticulum membrane] => phosphatidylethanolamine (1-18:1, 2-16:1) [cell envelope]
   Genes: DRS2

2055. phosphatidylethanolamine (1-18:1, 2-16:1) transport, ER membrane-cell envelope (reversible) (arm)
   phosphatidylethanolamine (1-18:1, 2-16:1) => pmet_r_3888_REV  (cell envelope)
   Genes: DRS2 or DNF2 or DNF1

2056. phosphatidylethanolamine (1-18:1, 2-16:1) transport, ER membrane-cell envelope (reversible) (No1)
   2.1786e-06 prot_P39524 [cytoplasm] + pmet_r_3888_REV [cell envelope] => phosphatidylethanolamine (1-18:1, 2-16:1) [endoplasmic reticulum membrane]
   Genes: DRS2

2057. phosphatidylethanolamine (1-18:1, 2-16:1) transport, Golgi membrane-ER membrane (reversible) (arm)
   phosphatidylethanolamine (1-18:1, 2-16:1) => pmet_r_3824_REV  (endoplasmic reticulum membrane)
   Genes: DRS2 or DNF2 or DNF1

2058. phosphatidylethanolamine (1-18:1, 2-16:1) transport, Golgi membrane-ER membrane (reversible) (No1)
   2.1786e-06 prot_P39524 [cytoplasm] + pmet_r_3824_REV [endoplasmic reticulum membrane] => phosphatidylethanolamine (1-18:1, 2-16:1) [Golgi membrane]
   Genes: DRS2

2059. phosphatidylethanolamine (1-18:1, 2-16:1) transport, Golgi membrane-ER membrane (arm)
   phosphatidylethanolamine (1-18:1, 2-16:1) => pmet_r_3824  (Golgi membrane)
   Genes: DRS2 or DNF2 or DNF1

2060. phosphatidylethanolamine (1-18:1, 2-16:1) transport, Golgi membrane-ER membrane (No1)
   2.1786e-06 prot_P39524 [cytoplasm] + pmet_r_3824 [Golgi membrane] => phosphatidylethanolamine (1-18:1, 2-16:1) [endoplasmic reticulum membrane]
   Genes: DRS2

2061. phosphatidylethanolamine (1-18:1, 2-16:1) transport, Golgi membrane-ER membrane (No2)
   2.1786e-06 prot_Q12675 [cytoplasm] + pmet_r_3824 [Golgi membrane] => phosphatidylethanolamine (1-18:1, 2-16:1) [endoplasmic reticulum membrane]
   Genes: DNF2

2062. phosphatidylethanolamine (1-18:1, 2-16:1) transport, Golgi membrane-ER membrane (reversible) (No2)
   2.1786e-06 prot_Q12675 [cytoplasm] + pmet_r_3824_REV [endoplasmic reticulum membrane] => phosphatidylethanolamine (1-18:1, 2-16:1) [Golgi membrane]
   Genes: DNF2

2063. phosphatidylethanolamine (1-18:1, 2-16:1) transport, Golgi membrane-ER membrane (reversible) (No3)
   2.1786e-06 prot_P32660 [cytoplasm] + pmet_r_3824_REV [endoplasmic reticulum membrane] => phosphatidylethanolamine (1-18:1, 2-16:1) [Golgi membrane]
   Genes: DNF1

2064. phosphatidylethanolamine (1-18:1, 2-16:1) transport, ER membrane-cell envelope (reversible) (No2)
   2.1786e-06 prot_Q12675 [cytoplasm] + pmet_r_3888_REV [cell envelope] => phosphatidylethanolamine (1-18:1, 2-16:1) [endoplasmic reticulum membrane]
   Genes: DNF2

2065. phosphatidylethanolamine (1-18:1, 2-16:1) transport, ER membrane-cell envelope (reversible) (No3)
   2.1786e-06 prot_P32660 [cytoplasm] + pmet_r_3888_REV [cell envelope] => phosphatidylethanolamine (1-18:1, 2-16:1) [endoplasmic reticulum membrane]
   Genes: DNF1

2066. phosphatidylethanolamine (1-18:1, 2-16:1) transport, ER membrane-cell envelope (No2)
   2.1786e-06 prot_Q12675 [cytoplasm] + pmet_r_3888 [endoplasmic reticulum membrane] => phosphatidylethanolamine (1-18:1, 2-16:1) [cell envelope]
   Genes: DNF2

2067. phosphatidylethanolamine (1-18:1, 2-16:1) transport, ER membrane-cell envelope (No3)
   2.1786e-06 prot_P32660 [cytoplasm] + pmet_r_3888 [endoplasmic reticulum membrane] => phosphatidylethanolamine (1-18:1, 2-16:1) [cell envelope]
   Genes: DNF1

2068. phosphatidylethanolamine (1-16:0, 2-18:1) transport, Golgi membrane-ER membrane (No3)
   2.1786e-06 prot_P32660 [cytoplasm] + pmet_r_3825 [Golgi membrane] => phosphatidylethanolamine (1-16:0, 2-18:1) [endoplasmic reticulum membrane]
   Genes: DNF1

2069. phosphatidylethanolamine (1-16:0, 2-18:1) [endoplasmic reticulum membrane] SLIME rxn
   phosphatidylethanolamine (1-16:0, 2-18:1) [endoplasmic reticulum membrane] => 0.718008 phosphatidylethanolamine backbone [endoplasmic reticulum membrane] + 0.256429 C16:0 chain [cytoplasm] + 0.282467 C18:1 chain [cytoplasm]
   Note: NOTES: pseudo-reaction part of the SLIMEr formalism (PR #112); units in mg/gDWh

2070. phosphatidylethanolamine (1-16:0, 2-18:1) transport, ER membrane-lipid particle
   phosphatidylethanolamine (1-16:0, 2-18:1) [endoplasmic reticulum membrane] => phosphatidylethanolamine (1-16:0, 2-18:1) [lipid particle]

2071. phosphatidylethanolamine (1-16:0, 2-18:1) transport, ER membrane-lipid particle (reversible)
   phosphatidylethanolamine (1-16:0, 2-18:1) [lipid particle] => phosphatidylethanolamine (1-16:0, 2-18:1) [endoplasmic reticulum membrane]

2072. phosphatidylethanolamine (1-16:0, 2-18:1) transport, mitochondrial membrane-ER membrane (reversible)
   phosphatidylethanolamine (1-16:0, 2-18:1) [endoplasmic reticulum membrane] => phosphatidylethanolamine (1-16:0, 2-18:1) [mitochondrial membrane]

2073. phosphatidylethanolamine (1-16:0, 2-18:1) transport, mitochondrial membrane-ER membrane
   phosphatidylethanolamine (1-16:0, 2-18:1) [mitochondrial membrane] => phosphatidylethanolamine (1-16:0, 2-18:1) [endoplasmic reticulum membrane]

2074. phosphatidylethanolamine (1-16:0, 2-18:1) transport, vacuolar membrane-ER membrane (reversible)
   phosphatidylethanolamine (1-16:0, 2-18:1) [endoplasmic reticulum membrane] => phosphatidylethanolamine (1-16:0, 2-18:1) [vacuolar membrane]

2075. phosphatidylethanolamine (1-16:0, 2-18:1) transport, vacuolar membrane-ER membrane
   phosphatidylethanolamine (1-16:0, 2-18:1) [vacuolar membrane] => phosphatidylethanolamine (1-16:0, 2-18:1) [endoplasmic reticulum membrane]

2076. phosphatidylethanolamine (1-16:0, 2-18:1) transport, ER membrane-cell envelope (arm)
   phosphatidylethanolamine (1-16:0, 2-18:1) => pmet_r_3889  (endoplasmic reticulum membrane)
   Genes: DRS2 or DNF2 or DNF1

2077. phosphatidylethanolamine (1-16:0, 2-18:1) transport, ER membrane-cell envelope (No1)
   2.1786e-06 prot_P39524 [cytoplasm] + pmet_r_3889 [endoplasmic reticulum membrane] => phosphatidylethanolamine (1-16:0, 2-18:1) [cell envelope]
   Genes: DRS2

2078. phosphatidylethanolamine (1-16:0, 2-18:1) transport, ER membrane-cell envelope (reversible) (arm)
   phosphatidylethanolamine (1-16:0, 2-18:1) => pmet_r_3889_REV  (cell envelope)
   Genes: DRS2 or DNF2 or DNF1

2079. phosphatidylethanolamine (1-16:0, 2-18:1) transport, ER membrane-cell envelope (reversible) (No1)
   2.1786e-06 prot_P39524 [cytoplasm] + pmet_r_3889_REV [cell envelope] => phosphatidylethanolamine (1-16:0, 2-18:1) [endoplasmic reticulum membrane]
   Genes: DRS2

2080. phosphatidylethanolamine (1-16:0, 2-18:1) transport, Golgi membrane-ER membrane (reversible) (arm)
   phosphatidylethanolamine (1-16:0, 2-18:1) => pmet_r_3825_REV  (endoplasmic reticulum membrane)
   Genes: DRS2 or DNF2 or DNF1

2081. phosphatidylethanolamine (1-16:0, 2-18:1) transport, Golgi membrane-ER membrane (reversible) (No1)
   2.1786e-06 prot_P39524 [cytoplasm] + pmet_r_3825_REV [endoplasmic reticulum membrane] => phosphatidylethanolamine (1-16:0, 2-18:1) [Golgi membrane]
   Genes: DRS2

2082. phosphatidylethanolamine (1-16:0, 2-18:1) transport, Golgi membrane-ER membrane (arm)
   phosphatidylethanolamine (1-16:0, 2-18:1) => pmet_r_3825  (Golgi membrane)
   Genes: DRS2 or DNF2 or DNF1

2083. phosphatidylethanolamine (1-16:0, 2-18:1) transport, Golgi membrane-ER membrane (No1)
   2.1786e-06 prot_P39524 [cytoplasm] + pmet_r_3825 [Golgi membrane] => phosphatidylethanolamine (1-16:0, 2-18:1) [endoplasmic reticulum membrane]
   Genes: DRS2

2084. phosphatidylethanolamine (1-16:0, 2-18:1) transport, Golgi membrane-ER membrane (No2)
   2.1786e-06 prot_Q12675 [cytoplasm] + pmet_r_3825 [Golgi membrane] => phosphatidylethanolamine (1-16:0, 2-18:1) [endoplasmic reticulum membrane]
   Genes: DNF2

2085. phosphatidylethanolamine (1-16:0, 2-18:1) transport, Golgi membrane-ER membrane (reversible) (No2)
   2.1786e-06 prot_Q12675 [cytoplasm] + pmet_r_3825_REV [endoplasmic reticulum membrane] => phosphatidylethanolamine (1-16:0, 2-18:1) [Golgi membrane]
   Genes: DNF2

2086. phosphatidylethanolamine (1-16:0, 2-18:1) transport, Golgi membrane-ER membrane (reversible) (No3)
   2.1786e-06 prot_P32660 [cytoplasm] + pmet_r_3825_REV [endoplasmic reticulum membrane] => phosphatidylethanolamine (1-16:0, 2-18:1) [Golgi membrane]
   Genes: DNF1

2087. phosphatidylethanolamine (1-16:0, 2-18:1) transport, ER membrane-cell envelope (reversible) (No2)
   2.1786e-06 prot_Q12675 [cytoplasm] + pmet_r_3889_REV [cell envelope] => phosphatidylethanolamine (1-16:0, 2-18:1) [endoplasmic reticulum membrane]
   Genes: DNF2

2088. phosphatidylethanolamine (1-16:0, 2-18:1) transport, ER membrane-cell envelope (reversible) (No3)
   2.1786e-06 prot_P32660 [cytoplasm] + pmet_r_3889_REV [cell envelope] => phosphatidylethanolamine (1-16:0, 2-18:1) [endoplasmic reticulum membrane]
   Genes: DNF1

2089. phosphatidylethanolamine (1-16:0, 2-18:1) transport, ER membrane-cell envelope (No2)
   2.1786e-06 prot_Q12675 [cytoplasm] + pmet_r_3889 [endoplasmic reticulum membrane] => phosphatidylethanolamine (1-16:0, 2-18:1) [cell envelope]
   Genes: DNF2

2090. phosphatidylethanolamine (1-16:0, 2-18:1) transport, ER membrane-cell envelope (No3)
   2.1786e-06 prot_P32660 [cytoplasm] + pmet_r_3889 [endoplasmic reticulum membrane] => phosphatidylethanolamine (1-16:0, 2-18:1) [cell envelope]
   Genes: DNF1

2091. phosphatidylethanolamine (1-16:1, 2-18:1) transport, Golgi membrane-ER membrane (No3)
   2.1786e-06 prot_P32660 [cytoplasm] + pmet_r_3826 [Golgi membrane] => phosphatidylethanolamine (1-16:1, 2-18:1) [endoplasmic reticulum membrane]
   Genes: DNF1

2092. phosphatidylethanolamine (1-16:1, 2-18:1) [endoplasmic reticulum membrane] SLIME rxn
   phosphatidylethanolamine (1-16:1, 2-18:1) [endoplasmic reticulum membrane] => 0.715992 phosphatidylethanolamine backbone [endoplasmic reticulum membrane] + 0.254413 C16:1 chain [cytoplasm] + 0.282467 C18:1 chain [cytoplasm]
   Note: NOTES: pseudo-reaction part of the SLIMEr formalism (PR #112); units in mg/gDWh

2093. phosphatidylethanolamine (1-16:1, 2-18:1) transport, ER membrane-lipid particle
   phosphatidylethanolamine (1-16:1, 2-18:1) [endoplasmic reticulum membrane] => phosphatidylethanolamine (1-16:1, 2-18:1) [lipid particle]

2094. phosphatidylethanolamine (1-16:1, 2-18:1) transport, ER membrane-lipid particle (reversible)
   phosphatidylethanolamine (1-16:1, 2-18:1) [lipid particle] => phosphatidylethanolamine (1-16:1, 2-18:1) [endoplasmic reticulum membrane]

2095. phosphatidylethanolamine (1-16:1, 2-18:1) transport, mitochondrial membrane-ER membrane (reversible)
   phosphatidylethanolamine (1-16:1, 2-18:1) [endoplasmic reticulum membrane] => phosphatidylethanolamine (1-16:1, 2-18:1) [mitochondrial membrane]

2096. phosphatidylethanolamine (1-16:1, 2-18:1) transport, mitochondrial membrane-ER membrane
   phosphatidylethanolamine (1-16:1, 2-18:1) [mitochondrial membrane] => phosphatidylethanolamine (1-16:1, 2-18:1) [endoplasmic reticulum membrane]

2097. phosphatidylethanolamine (1-16:1, 2-18:1) transport, vacuolar membrane-ER membrane (reversible)
   phosphatidylethanolamine (1-16:1, 2-18:1) [endoplasmic reticulum membrane] => phosphatidylethanolamine (1-16:1, 2-18:1) [vacuolar membrane]

2098. phosphatidylethanolamine (1-16:1, 2-18:1) transport, vacuolar membrane-ER membrane
   phosphatidylethanolamine (1-16:1, 2-18:1) [vacuolar membrane] => phosphatidylethanolamine (1-16:1, 2-18:1) [endoplasmic reticulum membrane]

2099. phosphatidylethanolamine (1-16:1, 2-18:1) transport, ER membrane-cell envelope (arm)
   phosphatidylethanolamine (1-16:1, 2-18:1) => pmet_r_3890  (endoplasmic reticulum membrane)
   Genes: DRS2 or DNF2 or DNF1

2100. phosphatidylethanolamine (1-16:1, 2-18:1) transport, ER membrane-cell envelope (No1)
   2.1786e-06 prot_P39524 [cytoplasm] + pmet_r_3890 [endoplasmic reticulum membrane] => phosphatidylethanolamine (1-16:1, 2-18:1) [cell envelope]
   Genes: DRS2

2101. phosphatidylethanolamine (1-16:1, 2-18:1) transport, ER membrane-cell envelope (reversible) (arm)
   phosphatidylethanolamine (1-16:1, 2-18:1) => pmet_r_3890_REV  (cell envelope)
   Genes: DRS2 or DNF2 or DNF1

2102. phosphatidylethanolamine (1-16:1, 2-18:1) transport, ER membrane-cell envelope (reversible) (No1)
   2.1786e-06 prot_P39524 [cytoplasm] + pmet_r_3890_REV [cell envelope] => phosphatidylethanolamine (1-16:1, 2-18:1) [endoplasmic reticulum membrane]
   Genes: DRS2

2103. phosphatidylethanolamine (1-16:1, 2-18:1) transport, Golgi membrane-ER membrane (reversible) (arm)
   phosphatidylethanolamine (1-16:1, 2-18:1) => pmet_r_3826_REV  (endoplasmic reticulum membrane)
   Genes: DRS2 or DNF2 or DNF1

2104. phosphatidylethanolamine (1-16:1, 2-18:1) transport, Golgi membrane-ER membrane (reversible) (No1)
   2.1786e-06 prot_P39524 [cytoplasm] + pmet_r_3826_REV [endoplasmic reticulum membrane] => phosphatidylethanolamine (1-16:1, 2-18:1) [Golgi membrane]
   Genes: DRS2

2105. phosphatidylethanolamine (1-16:1, 2-18:1) transport, Golgi membrane-ER membrane (arm)
   phosphatidylethanolamine (1-16:1, 2-18:1) => pmet_r_3826  (Golgi membrane)
   Genes: DRS2 or DNF2 or DNF1

2106. phosphatidylethanolamine (1-16:1, 2-18:1) transport, Golgi membrane-ER membrane (No1)
   2.1786e-06 prot_P39524 [cytoplasm] + pmet_r_3826 [Golgi membrane] => phosphatidylethanolamine (1-16:1, 2-18:1) [endoplasmic reticulum membrane]
   Genes: DRS2

2107. phosphatidylethanolamine (1-16:1, 2-18:1) transport, Golgi membrane-ER membrane (No2)
   2.1786e-06 prot_Q12675 [cytoplasm] + pmet_r_3826 [Golgi membrane] => phosphatidylethanolamine (1-16:1, 2-18:1) [endoplasmic reticulum membrane]
   Genes: DNF2

2108. phosphatidylethanolamine (1-16:1, 2-18:1) transport, Golgi membrane-ER membrane (reversible) (No2)
   2.1786e-06 prot_Q12675 [cytoplasm] + pmet_r_3826_REV [endoplasmic reticulum membrane] => phosphatidylethanolamine (1-16:1, 2-18:1) [Golgi membrane]
   Genes: DNF2

2109. phosphatidylethanolamine (1-16:1, 2-18:1) transport, Golgi membrane-ER membrane (reversible) (No3)
   2.1786e-06 prot_P32660 [cytoplasm] + pmet_r_3826_REV [endoplasmic reticulum membrane] => phosphatidylethanolamine (1-16:1, 2-18:1) [Golgi membrane]
   Genes: DNF1

2110. phosphatidylethanolamine (1-16:1, 2-18:1) transport, ER membrane-cell envelope (reversible) (No2)
   2.1786e-06 prot_Q12675 [cytoplasm] + pmet_r_3890_REV [cell envelope] => phosphatidylethanolamine (1-16:1, 2-18:1) [endoplasmic reticulum membrane]
   Genes: DNF2

2111. phosphatidylethanolamine (1-16:1, 2-18:1) transport, ER membrane-cell envelope (reversible) (No3)
   2.1786e-06 prot_P32660 [cytoplasm] + pmet_r_3890_REV [cell envelope] => phosphatidylethanolamine (1-16:1, 2-18:1) [endoplasmic reticulum membrane]
   Genes: DNF1

2112. phosphatidylethanolamine (1-16:1, 2-18:1) transport, ER membrane-cell envelope (No2)
   2.1786e-06 prot_Q12675 [cytoplasm] + pmet_r_3890 [endoplasmic reticulum membrane] => phosphatidylethanolamine (1-16:1, 2-18:1) [cell envelope]
   Genes: DNF2

2113. phosphatidylethanolamine (1-16:1, 2-18:1) transport, ER membrane-cell envelope (No3)
   2.1786e-06 prot_P32660 [cytoplasm] + pmet_r_3890 [endoplasmic reticulum membrane] => phosphatidylethanolamine (1-16:1, 2-18:1) [cell envelope]
   Genes: DNF1

2114. phosphatidylethanolamine (1-18:0, 2-18:1) transport, Golgi membrane-ER membrane (No3)
   2.1786e-06 prot_P32660 [cytoplasm] + pmet_r_3827 [Golgi membrane] => phosphatidylethanolamine (1-18:0, 2-18:1) [endoplasmic reticulum membrane]
   Genes: DNF1

2115. phosphatidylethanolamine (1-18:0, 2-18:1) [endoplasmic reticulum membrane] SLIME rxn
   phosphatidylethanolamine (1-18:0, 2-18:1) [endoplasmic reticulum membrane] => 0.746062 phosphatidylethanolamine backbone [endoplasmic reticulum membrane] + 0.284483 C18:0 chain [cytoplasm] + 0.282467 C18:1 chain [cytoplasm]
   Note: NOTES: pseudo-reaction part of the SLIMEr formalism (PR #112); units in mg/gDWh

2116. phosphatidylethanolamine (1-18:0, 2-18:1) transport, ER membrane-lipid particle
   phosphatidylethanolamine (1-18:0, 2-18:1) [endoplasmic reticulum membrane] => phosphatidylethanolamine (1-18:0, 2-18:1) [lipid particle]

2117. phosphatidylethanolamine (1-18:0, 2-18:1) transport, ER membrane-lipid particle (reversible)
   phosphatidylethanolamine (1-18:0, 2-18:1) [lipid particle] => phosphatidylethanolamine (1-18:0, 2-18:1) [endoplasmic reticulum membrane]

2118. phosphatidylethanolamine (1-18:0, 2-18:1) transport, mitochondrial membrane-ER membrane (reversible)
   phosphatidylethanolamine (1-18:0, 2-18:1) [endoplasmic reticulum membrane] => phosphatidylethanolamine (1-18:0, 2-18:1) [mitochondrial membrane]

2119. phosphatidylethanolamine (1-18:0, 2-18:1) transport, mitochondrial membrane-ER membrane
   phosphatidylethanolamine (1-18:0, 2-18:1) [mitochondrial membrane] => phosphatidylethanolamine (1-18:0, 2-18:1) [endoplasmic reticulum membrane]

2120. phosphatidylethanolamine (1-18:0, 2-18:1) transport, vacuolar membrane-ER membrane (reversible)
   phosphatidylethanolamine (1-18:0, 2-18:1) [endoplasmic reticulum membrane] => phosphatidylethanolamine (1-18:0, 2-18:1) [vacuolar membrane]

2121. phosphatidylethanolamine (1-18:0, 2-18:1) transport, vacuolar membrane-ER membrane
   phosphatidylethanolamine (1-18:0, 2-18:1) [vacuolar membrane] => phosphatidylethanolamine (1-18:0, 2-18:1) [endoplasmic reticulum membrane]

2122. phosphatidylethanolamine (1-18:0, 2-18:1) transport, ER membrane-cell envelope (arm)
   phosphatidylethanolamine (1-18:0, 2-18:1) => pmet_r_3891  (endoplasmic reticulum membrane)
   Genes: DRS2 or DNF2 or DNF1

2123. phosphatidylethanolamine (1-18:0, 2-18:1) transport, ER membrane-cell envelope (No1)
   2.1786e-06 prot_P39524 [cytoplasm] + pmet_r_3891 [endoplasmic reticulum membrane] => phosphatidylethanolamine (1-18:0, 2-18:1) [cell envelope]
   Genes: DRS2

2124. phosphatidylethanolamine (1-18:0, 2-18:1) transport, ER membrane-cell envelope (reversible) (arm)
   phosphatidylethanolamine (1-18:0, 2-18:1) => pmet_r_3891_REV  (cell envelope)
   Genes: DRS2 or DNF2 or DNF1

2125. phosphatidylethanolamine (1-18:0, 2-18:1) transport, ER membrane-cell envelope (reversible) (No1)
   2.1786e-06 prot_P39524 [cytoplasm] + pmet_r_3891_REV [cell envelope] => phosphatidylethanolamine (1-18:0, 2-18:1) [endoplasmic reticulum membrane]
   Genes: DRS2

2126. phosphatidylethanolamine (1-18:0, 2-18:1) transport, Golgi membrane-ER membrane (reversible) (arm)
   phosphatidylethanolamine (1-18:0, 2-18:1) => pmet_r_3827_REV  (endoplasmic reticulum membrane)
   Genes: DRS2 or DNF2 or DNF1

2127. phosphatidylethanolamine (1-18:0, 2-18:1) transport, Golgi membrane-ER membrane (reversible) (No1)
   2.1786e-06 prot_P39524 [cytoplasm] + pmet_r_3827_REV [endoplasmic reticulum membrane] => phosphatidylethanolamine (1-18:0, 2-18:1) [Golgi membrane]
   Genes: DRS2

2128. phosphatidylethanolamine (1-18:0, 2-18:1) transport, Golgi membrane-ER membrane (arm)
   phosphatidylethanolamine (1-18:0, 2-18:1) => pmet_r_3827  (Golgi membrane)
   Genes: DRS2 or DNF2 or DNF1

2129. phosphatidylethanolamine (1-18:0, 2-18:1) transport, Golgi membrane-ER membrane (No1)
   2.1786e-06 prot_P39524 [cytoplasm] + pmet_r_3827 [Golgi membrane] => phosphatidylethanolamine (1-18:0, 2-18:1) [endoplasmic reticulum membrane]
   Genes: DRS2

2130. phosphatidylethanolamine (1-18:0, 2-18:1) transport, Golgi membrane-ER membrane (No2)
   2.1786e-06 prot_Q12675 [cytoplasm] + pmet_r_3827 [Golgi membrane] => phosphatidylethanolamine (1-18:0, 2-18:1) [endoplasmic reticulum membrane]
   Genes: DNF2

2131. phosphatidylethanolamine (1-18:0, 2-18:1) transport, Golgi membrane-ER membrane (reversible) (No2)
   2.1786e-06 prot_Q12675 [cytoplasm] + pmet_r_3827_REV [endoplasmic reticulum membrane] => phosphatidylethanolamine (1-18:0, 2-18:1) [Golgi membrane]
   Genes: DNF2

2132. phosphatidylethanolamine (1-18:0, 2-18:1) transport, Golgi membrane-ER membrane (reversible) (No3)
   2.1786e-06 prot_P32660 [cytoplasm] + pmet_r_3827_REV [endoplasmic reticulum membrane] => phosphatidylethanolamine (1-18:0, 2-18:1) [Golgi membrane]
   Genes: DNF1

2133. phosphatidylethanolamine (1-18:0, 2-18:1) transport, ER membrane-cell envelope (reversible) (No2)
   2.1786e-06 prot_Q12675 [cytoplasm] + pmet_r_3891_REV [cell envelope] => phosphatidylethanolamine (1-18:0, 2-18:1) [endoplasmic reticulum membrane]
   Genes: DNF2

2134. phosphatidylethanolamine (1-18:0, 2-18:1) transport, ER membrane-cell envelope (reversible) (No3)
   2.1786e-06 prot_P32660 [cytoplasm] + pmet_r_3891_REV [cell envelope] => phosphatidylethanolamine (1-18:0, 2-18:1) [endoplasmic reticulum membrane]
   Genes: DNF1

2135. phosphatidylethanolamine (1-18:0, 2-18:1) transport, ER membrane-cell envelope (No2)
   2.1786e-06 prot_Q12675 [cytoplasm] + pmet_r_3891 [endoplasmic reticulum membrane] => phosphatidylethanolamine (1-18:0, 2-18:1) [cell envelope]
   Genes: DNF2

2136. phosphatidylethanolamine (1-18:0, 2-18:1) transport, ER membrane-cell envelope (No3)
   2.1786e-06 prot_P32660 [cytoplasm] + pmet_r_3891 [endoplasmic reticulum membrane] => phosphatidylethanolamine (1-18:0, 2-18:1) [cell envelope]
   Genes: DNF1

2137. phosphatidylethanolamine (1-18:1, 2-18:1) transport, Golgi membrane-ER membrane (No3)
   2.1786e-06 prot_P32660 [cytoplasm] + pmet_r_3828 [Golgi membrane] => phosphatidylethanolamine (1-18:1, 2-18:1) [endoplasmic reticulum membrane]
   Genes: DNF1

2138. phosphatidylethanolamine (1-18:1, 2-18:1) [endoplasmic reticulum membrane] SLIME rxn
   phosphatidylethanolamine (1-18:1, 2-18:1) [endoplasmic reticulum membrane] => 0.744046 phosphatidylethanolamine backbone [endoplasmic reticulum membrane] + 0.564934 C18:1 chain [cytoplasm]
   Note: NOTES: pseudo-reaction part of the SLIMEr formalism (PR #112); units in mg/gDWh

2139. phosphatidylethanolamine (1-18:1, 2-18:1) transport, ER membrane-lipid particle
   phosphatidylethanolamine (1-18:1, 2-18:1) [endoplasmic reticulum membrane] => phosphatidylethanolamine (1-18:1, 2-18:1) [lipid particle]

2140. phosphatidylethanolamine (1-18:1, 2-18:1) transport, ER membrane-lipid particle (reversible)
   phosphatidylethanolamine (1-18:1, 2-18:1) [lipid particle] => phosphatidylethanolamine (1-18:1, 2-18:1) [endoplasmic reticulum membrane]

2141. phosphatidylethanolamine (1-18:1, 2-18:1) transport, mitochondrial membrane-ER membrane (reversible)
   phosphatidylethanolamine (1-18:1, 2-18:1) [endoplasmic reticulum membrane] => phosphatidylethanolamine (1-18:1, 2-18:1) [mitochondrial membrane]